EMBL GEMs Alloactinosynnema iranicum IBRC M 10403: Anaplerotic Reactions
Organism: Alloactinosynnema iranicum IBRC M 10403
6 reactions and 7 genes.
The model file names no subsystems; reactions are grouped by the subsystem or pathway that their identifiers have in BiGG, VMH, KEGG or MetaCyc, so a group may be only a fragment of its pathway.

1. Malate synthase, EC 2.3.3.9
   Acetyl-CoA + Glyoxylate + H2O → CoA + H+ + L-Malate  (cytosol)
   Genes: WP_091449544.1

2. Malic enzyme (NAD), EC 1.1.1.39
   L-Malate + NAD+ → CO2 + NADH + Pyruvate  (cytosol)
   Genes: WP_091452310.1

3. Malic enzyme (NADP), EC 1.1.1.40
   L-Malate + NADP+ → CO2 + NADPH + Pyruvate  (cytosol)
   Genes: WP_091452310.1 or WP_091452751.1

4. Inorganic diphosphatase, EC 3.6.1.1
   H2O + Diphosphate → H+ + 2 Phosphate  (cytosol)
   Genes: WP_091453760.1 or WP_091456636.1 or WP_091457382.1

5. Inorganic triphosphatase, EC 3.6.1.25
   H2O + Inorganic triphosphate → H+ + Phosphate + Diphosphate  (cytosol)
   Genes: WP_091453760.1 or WP_091457382.1

6. Phosphoenolpyruvate carboxykinase, EC 4.1.1.49
   ATP + Oxaloacetate → ADP + CO2 + Phosphoenolpyruvate  (cytosol)
   Genes: WP_091450101.1

Genes: WP_091449544.1, WP_091452310.1, WP_091452751.1, WP_091453760.1, WP_091456636.1, WP_091457382.1, WP_091450101.1